A KEGG organism pathway
Organism: Formicincola oecophyllae (Prokaryotes > Bacteria > Alphaproteobacteria > Formicincola)
Genes are placed on KEGG's reference pathway by orthology. The organism may not use every step.

Reactions:
- Malonyl-CoA + Acyl-carrier protein => Malonyl-[acyl-carrier protein]. Malonyl-CoA + Acyl-carrier protein <=> CoA + Malonyl-[acyl-carrier protein] (R01626, EC 2.3.1.39). Catalysed by [acyl-carrier-protein] S-malonyltransferase: fabD (E3E12_00200).
- Apo-[acyl-carrier protein] => Acyl-carrier protein. CoA + Apo-[acyl-carrier protein] <=> Adenosine 3',5'-bisphosphate + Acyl-carrier protein (R01625, EC 2.7.8.7). Catalysed by holo-[acyl-carrier protein] synthase: acpS (E3E12_06410).

Other genes on the map:
- E3E12_00040: acyl carrier protein [K02078]
- E3E12_00190: acyl carrier protein [K02078]

Compounds on the reference map, across all species:
Acetyl-CoA; D-Glucose; Malonyl-CoA; Acyl-carrier protein; alpha,alpha-Trehalose; Malonyl-[acyl-carrier protein]; Long-chain acyl-CoA; Apo-[acyl-carrier protein]; Long-chain acyl-[acyl-carrier protein]; Very-long-chain acyl-CoA; Glucose monomycolate; Very-long-chain alpha-carboxyacyl-CoA; Long-chain 3-oxoacyl-[acyl-carrier protein]; Long-chain (3R)-3-hydroxyacyl-[acyl-carrier protein]; Long-chain trans-2-enoyl-[acyl-carrier protein]; Very-long-chain acyl-[acyl-carrier protein]; Very-long-chain 3-oxoacyl-[acyl-carrier protein]; Very-long-chain (3R)-3-hydroxyacyl-[acyl-carrier protein]; Very-long-chain trans-2-enoyl-[acyl-carrier protein]; Ultra-long-chain mono-unsaturated acyl-[acyl-carrier protein]; Ultra-long-chain mono-unsaturated 3-oxo-fatty acyl-[acyl-carrier protein]; Ultra-long-chain mono-unsaturated (3R)-3-hydroxyacyl-[acyl-carrier protein]; Ultra-long-chain mono-unsaturated trans-2-enoyl-[acyl-carrier protein]; Ultra-long-chain di-unsaturated acyl-[acyl-carrier protein]; Ultra-long-chain di-unsaturated 3-oxo-fatty acyl-[acyl-carrier protein]; Ultra-long-chain di-unsaturated (3R)-3-hydroxyacyl-[acyl-carrier protein]; Ultra-long-chain di-unsaturated trans-2-enoyl-[acyl-carrier protein]; Meromycolic acid; Meromycoloyl-[acp Pks13]; Trehalose mycolic-beta-ketoester; Trehalose monomycolate; Trehalose dimycolate; Mycolic acid; mAGP

This pathway is Mycolic acid biosynthesis - Formicincola oecophyllae.
KEGG pathway swf00074
Class: Metabolism > Lipid metabolism

Mycolic acids are alpha-alkyl, beta-hydroxy long-chain fatty acids, which are essential components of the cell walls of mycobacteria and related bacteria such as Nocardia and Rhodococcus. The structures of mycolic acids are composed of a meromycolic chain and an alpha-branch. Functional groups and carbon chain lengths vary depending on the genus, species and strain levels of bacteria. Corynebacteria also synthesize mycolic acids, called corynomycolic acids, which are shorter and less modified than mycobacterial mycolic acids. In mycobacteria, the biosynthetic pathway starts with de novo synthesis and elongation of fatty acids by FAS I and FAS II, respectively. FAS II products undergo further elongation, desaturation and modification to produce meromycolic acids, while carboxylation of very-long-chain acyl-CoA further elongated by FAS I yields carboxyacyl-CoA (alpha-branch). Mycolic beta-ketoester formed by condensation of the activated meromycolic chain and the carboxylated acyl chain, upon reduction, leads to the mature mycolate, TMM (trehalose monomycolate). Mycolyltransferase (Ag85) then catalyzes the transfer of a mycolate from TMM to the cell wall arabinogalactan and to other TMMs to form mAGP and TDM (trehalose dimycolate), respectively.

Related pathways:
- Fatty acid biosynthesis; Starch and sucrose metabolism
